A KEGG organism pathway
Organism: Candidatus Paraluminiphilus aquimaris (Prokaryotes > Bacteria > other Gammaproteobacteria > Paraluminiphilus)
The steps and any description are KEGG's general ones. This genome's genes are matched to them by orthology.

Reaction sequence 1:
(1) Pyruvate + Thiamin diphosphate => 2-(alpha-Hydroxyethyl)thiamine diphosphate. Pyruvate + Thiamin diphosphate <=> 2-(alpha-Hydroxyethyl)thiamine diphosphate + CO2 (R00014, EC 1.2.4.1). Catalysed by pyruvate dehydrogenase E1 component: aceE (E0F26_05525).
(2) 2-(alpha-Hydroxyethyl)thiamine diphosphate + Enzyme N6-(lipoyl)lysine <=> [Dihydrolipoyllysine-residue acetyltransferase] S-acetyldihydrolipoyllysine + Thiamin diphosphate (R03270, EC 1.2.4.1). Catalysed by pyruvate dehydrogenase E1 component: aceE.
(3) [Dihydrolipoyllysine-residue acetyltransferase] S-acetyldihydrolipoyllysine => Acetyl-CoA + Enzyme N6-(dihydrolipoyl)lysine. Acetyl-CoA + Enzyme N6-(dihydrolipoyl)lysine <=> CoA + [Dihydrolipoyllysine-residue acetyltransferase] S-acetyldihydrolipoyllysine (R02569, EC 2.3.1.12). Catalysed by pyruvate dehydrogenase E2 component (dihydrolipoyllysine-residue acetyltransferase): aceF (E0F26_05530).
* Alternative to steps 1-3: Pyruvate => Acetyl-CoA. Pyruvate + CoA + NAD+ <=> Acetyl-CoA + CO2 + NADH + H+ (R00209, EC 1.2.1.104). Catalysed by pyruvate dehydrogenase E1 component: aceE; dihydrolipoyl dehydrogenase: lpdA (E0F26_09710); pyruvate dehydrogenase E2 component (dihydrolipoyllysine-residue acetyltransferase): aceF.
(4) Enzyme N6-(dihydrolipoyl)lysine <=> Enzyme N6-(lipoyl)lysine. Enzyme N6-(dihydrolipoyl)lysine + NAD+ <=> Enzyme N6-(lipoyl)lysine + NADH + H+ (R07618, EC 1.8.1.4). Catalysed by dihydrolipoyl dehydrogenase: lpdA.

Reaction sequence 2:
(1) Octanoyl-[acp] => [Lipoyl-carrier protein E2]-N6-octanoyl-L-lysine. Octanoyl-[acp] + Lipoyl-carrier protein E2 <=> [Lipoyl-carrier protein E2]-N6-octanoyl-L-lysine + Acyl-carrier protein (R12427, EC 2.3.1.181). Catalysed by lipoyl(octanoyl) transferase: lipB (E0F26_00640).
(2) [Lipoyl-carrier protein E2]-N6-octanoyl-L-lysine => Enzyme N6-(dihydrolipoyl)lysine. [Lipoyl-carrier protein E2]-N6-octanoyl-L-lysine + [Fe-S] cluster scaffold protein carrying a [4Fe-4S]2+ cluster + 2 S-Adenosyl-L-methionine + 2 Reduced [2Fe-2S] ferredoxin + 8 H+ <=> Enzyme N6-(dihydrolipoyl)lysine + [Fe-S] cluster scaffold protein + 2 Hydrogen sulfide + 4 Fe2+ + 2 L-Methionine + 2 5'-Deoxyadenosine + 2 Oxidized [2Fe-2S] ferredoxin (R12423, EC 2.8.1.8). Catalysed by lipoyl synthase: lipA (E0F26_10490).
(3) From the substrate of step 1: Octanoyl-[acp] => [Glycine cleavage system H]-N6-octanoyl-L-lysine. Octanoyl-[acp] + Glycine cleavage system H <=> [Glycine cleavage system H]-N6-octanoyl-L-lysine + Acyl-carrier protein (R12428, EC 2.3.1.181). Catalysed by lipoyl(octanoyl) transferase: lipB.
(4) [Glycine cleavage system H]-N6-octanoyl-L-lysine => Dihydrolipoylprotein. [Glycine cleavage system H]-N6-octanoyl-L-lysine + [Fe-S] cluster scaffold protein carrying a [4Fe-4S]2+ cluster + 2 S-Adenosyl-L-methionine + 2 Reduced [2Fe-2S] ferredoxin + 8 H+ <=> Dihydrolipoylprotein + [Fe-S] cluster scaffold protein + 2 Hydrogen sulfide + 4 Fe2+ + 2 L-Methionine + 2 5'-Deoxyadenosine + 2 Oxidized [2Fe-2S] ferredoxin (R12424, EC 2.8.1.8). Catalysed by lipoyl synthase: lipA.

Reaction sequence 3:
(1) Glycine + Lipoylprotein <=> [Protein]-S8-aminomethyldihydrolipoyllysine + CO2 (R03425, EC 1.4.4.2). Catalysed by glycine cleavage system P protein (glycine dehydrogenase): gcvP (E0F26_11590).
(2) [Protein]-S8-aminomethyldihydrolipoyllysine + Tetrahydrofolate <=> Dihydrolipoylprotein + 5,10-Methylenetetrahydrofolate + Ammonia (R04125, EC 2.1.2.10). Catalysed by glycine cleavage system T protein (aminomethyltransferase): gcvT (E0F26_03745).
(3) Dihydrolipoylprotein <=> Lipoylprotein. Dihydrolipoylprotein + NAD+ <=> Lipoylprotein + NADH + H+ (R03815, EC 1.8.1.4). Catalysed by dihydrolipoyl dehydrogenase: lpdA.
(4) From the substrate of step 2: Glycine + Tetrahydrofolate => Ammonia + 5,10-Methylenetetrahydrofolate. Glycine + Tetrahydrofolate + NAD+ <=> 5,10-Methylenetetrahydrofolate + Ammonia + CO2 + NADH + H+ (R01221, EC 1.4.1.27). Catalysed by glycine cleavage system P protein (glycine dehydrogenase): gcvP; dihydrolipoyl dehydrogenase: lpdA; glycine cleavage system T protein (aminomethyltransferase): gcvT; glycine cleavage system H protein: gcvH (E0F26_02235).

Further reactions:
* 2-Oxoglutarate + Thiamin diphosphate => 3-Carboxy-1-hydroxypropyl-ThPP. 2-Oxoglutarate + Thiamin diphosphate <=> 3-Carboxy-1-hydroxypropyl-ThPP + CO2 (R00621, EC 1.2.4.2). Catalysed by 2-oxoglutarate dehydrogenase E1 component: E0F26_09720.
* 3-Carboxy-1-hydroxypropyl-ThPP + Enzyme N6-(lipoyl)lysine <=> [Dihydrolipoyllysine-residue succinyltransferase] S-succinyldihydrolipoyllysine + Thiamin diphosphate (R03316, EC 1.2.4.2). Catalysed by 2-oxoglutarate dehydrogenase E1 component: E0F26_09720.
* [Dihydrolipoyllysine-residue succinyltransferase] S-glutaryldihydrolipoyllysine => Enzyme N6-(dihydrolipoyl)lysine + Glutaryl-CoA. Glutaryl-CoA + Enzyme N6-(dihydrolipoyl)lysine <=> CoA + [Dihydrolipoyllysine-residue succinyltransferase] S-glutaryldihydrolipoyllysine (R02571, EC 2.3.1.61). Catalysed by 2-oxoglutarate dehydrogenase E2 component (dihydrolipoamide succinyltransferase): odhB (E0F26_09715).
* [Dihydrolipoyllysine-residue succinyltransferase] S-succinyldihydrolipoyllysine => Succinyl-CoA + Enzyme N6-(dihydrolipoyl)lysine. Succinyl-CoA + Enzyme N6-(dihydrolipoyl)lysine <=> CoA + [Dihydrolipoyllysine-residue succinyltransferase] S-succinyldihydrolipoyllysine (R02570, EC 2.3.1.61). Catalysed by 2-oxoglutarate dehydrogenase E2 component (dihydrolipoamide succinyltransferase): odhB.

The pathway described above: Lipoic acid metabolism - Candidatus Paraluminiphilus aquimaris
KEGG pathway paqm00785
Class: Metabolism > Metabolism of cofactors and vitamins

Modules complete in this genome:
* Glycine cleavage system (M00621)
* Pyruvate oxidation, pyruvate => acetyl-CoA (M00307)
* Lipoic acid biosynthesis, plants and bacteria, octanoyl-ACP => dihydrolipoyl-E2/H (M00881)
